Organism: Salmonella enterica subsp. enterica serovar Poona. Proteins placed by automatic annotation (unreviewed entries).

Sub-pathway: (S)-dihydroorotate from bicarbonate
Step 1 of 3: carbamoyl-phosphate synthase (glutamine-hydrolyzing) (EC 6.3.5.5); glutaminase (EC 3.5.1.2). Genes: carA (C9F07_33900, A0A4Z0KE54)
  hydrogencarbonate + L-glutamine + 2 ATP + H2O = carbamoyl phosphate + L-glutamate + 2 ADP + phosphate + 2 H(+) [RHEA:18633]
  L-glutamine + H2O = L-glutamate + NH4(+) [RHEA:15889]
Step 1 of 3: carbamoyl-phosphate synthase (glutamine-hydrolyzing) (EC 6.3.5.5); carbamoyl-phosphate synthase (ammonia) (EC 6.3.4.16). Genes: carB (C9F07_07185, A0A4Z0P912)
  hydrogencarbonate + L-glutamine + 2 ATP + H2O = carbamoyl phosphate + L-glutamate + 2 ADP + phosphate + 2 H(+) [RHEA:18633]
  hydrogencarbonate + NH4(+) + 2 ATP = carbamoyl phosphate + 2 ADP + phosphate + 2 H(+) [RHEA:18029]
Step 2 of 3: aspartate carbamoyltransferase (EC 2.1.3.2). Genes: pyrB (C9F07_09145, A0A4Z0NQE3)
  carbamoyl phosphate + L-aspartate = N-carbamoyl-L-aspartate + phosphate + H(+) [RHEA:20013]
Step 3 of 3: dihydroorotase (EC 3.5.2.3). Genes: pyrC (C9F07_18110, A0A4Z0LH14)
  (S)-dihydroorotate + H2O = N-carbamoyl-L-aspartate + H(+) [RHEA:24296]

Sub-pathway: orotate from (S)-dihydroorotate (quinone route)
Step 1 of 1: dihydroorotate dehydrogenase (quinone) (EC 1.3.5.2). Genes: C9F07_32415 (A0A4Z0KHM2)
  (S)-dihydroorotate + a quinone = orotate + a quinol [RHEA:30187]

Not placed at a step:
Other members. Genes: C9F07_07080 (A0A4Z0P938)

Pathway: UMP biosynthesis via de novo pathway (pyrimidine metabolism) in Salmonella enterica subsp. enterica serovar Poona.
